D-Amino acid metabolism - Denitratisoma sp. DHT3
KEGG pathway deni00470
Organism: Denitratisoma sp. DHT3 (Prokaryotes > Bacteria > Betaproteobacteria > Denitratisoma)
Projected from a reference pathway through KEGG orthologs, so not all of it need apply to this organism.
Only part of this genome's gene assignments is listed here.
Class: Metabolism > Metabolism of other amino acids

Reactions
L-Alanine <=> D-Alanine (R00401, EC 5.1.1.1). Catalysed by alanine racemase: alr (B9N43_08725).
D-Glutamate => UDP-N-acetylmuramoyl-L-alanyl-D-glutamate. ATP + UDP-N-acetylmuramoyl-L-alanine + D-Glutamate <=> ADP + Orthophosphate + UDP-N-acetylmuramoyl-L-alanyl-D-glutamate (R02783, EC 6.3.2.9). Catalysed by UDP-N-acetylmuramoylalanine--D-glutamate ligase: murD (B9N43_09305).
L-Glutamate <=> D-Glutamate (R00260, EC 5.1.1.3). Catalysed by glutamate racemase: murI (B9N43_01825).
meso-2,6-Diaminoheptanedioate => L-Lysine. meso-2,6-Diaminoheptanedioate <=> L-Lysine + CO2 (R00451, EC 4.1.1.20). Catalysed by diaminopimelate decarboxylase: lysA (B9N43_00780).
